MapMan bin: Vesicle trafficking > post-Golgi trafficking > coat protein recruiting > ARF-GTPase activation > class III ARF-GAP protein
Species: Erigeron canadensis
Database: MapMan bin assignment (PLAZA 5.0)
Identifier: 22.3.2.3.3
Parent bin: Vesicle trafficking > post-Golgi trafficking > coat protein recruiting > ARF-GTPase activation

Genes assigned to this bin (2):
- ECA236G0637
- ECA248G2666
